One subsystem of 2699836.3 (emmamglass/ProbioticsAndWomensHealth), a genome-scale metabolic model of Staphylococcus roterodami: 3 reactions and 11 genes.
The model file names no subsystems; reactions are grouped by the subsystem or pathway that their identifiers have in BiGG, VMH, KEGG or MetaCyc, so a group may be only a fragment of its pathway.
Identifiers like sau:SA0162 are KEGG genes, often of other species, which seem to stand in for this genome's matching genes.

- Glucurone + 2 H2O + NAD <-> D-Glucarate + NADH + 3 H+ in the cytosol. D-Glucuronolactone:NAD+ oxidoreductase (EC 1.2.1.3), encoded by sau:SA0162 or suh:SAMSHR1132_17650 or suh:SAMSHR1132_19450.
- L-Ascorbate + Protein N-pros-phosphohistidine <-> L-Ascorbate 6-phosphate + Protein histidine in the cytosol. rxn07486 (EC 2.7.1.69), encoded by pih:UB51_09680 or suh:SAMSHR1132_03040 or suh:SAMSHR1132_03030 or sauc:CA347_344 or bcir:C2I06_15950 or and:GRQ40_09200 or vpn:A21D_03954.
- L-Gulonolactone + H2O <-> Gulonate + H+ in the cytosol. L-Gulono-1,4-lactone lactonohydrolase (EC 3.1.1.17, 3.1.1.25), encoded by lyg:C1N55_02070.

Subsystem: Ascorbate and aldarate metabolism